Organism: Pseudomonas paraeruginosa. Proteins placed by automatic annotation (unreviewed entries).

Other members. Genes: CSB93_0561 (A0A2R3IVJ3)

Pathway: glycosylphosphatidylinositol-anchor biosynthesis (glycolipid biosynthesis) in Pseudomonas paraeruginosa.
